# Amino acid metabolism > biosynthesis > glutamate family > histidine > ribose-phosphate diphosphokinase

Organism: Schrenkiella parvula
Source: MapMan bin assignment (PLAZA 5.0)

Genes assigned to this bin (2):
- Sp1g09400
- Sp4g25040

Identifier: 4.1.1.2.1
Parent bin: Amino acid metabolism > biosynthesis > glutamate family > histidine
